MapMan bin: RNA processing > RNA modification > methylthiolation > tRNA methylthiotransferase
Species: Saccharum spontaneum
Database: MapMan bin assignment (PLAZA 5.0)
Identifier: 16.5.6.1
Parent bin: RNA processing > RNA modification > methylthiolation

Genes assigned to this bin (3):
- Sspon.05G0011160-3D
- Sspon.05G0011160-2B
- Sspon.05G0011160-1A
